Organism: Staphylococcus piscifermentans. Proteins placed by automatic annotation (unreviewed entries).

Sub-pathway: FAD from FMN
Step 1 of 1: FAD synthase (EC 2.7.7.2); riboflavin kinase (EC 2.7.1.26). Genes: SPI02_08620 (A0A239U5R1)
  FMN + ATP + H(+) = FAD + diphosphate [RHEA:17237]
  riboflavin + ATP = FMN + ADP + H(+) [RHEA:14357]

Pathway: FAD biosynthesis (cofactor biosynthesis) in Staphylococcus piscifermentans.
